# Other types of O-glycan biosynthesis - Kitasatospora sp. MMS16-BH015
KEGG pathway kit00514
Organism: Kitasatospora sp. MMS16-BH015 (Prokaryotes > Bacteria > Actinomycetota > Kitasatospora)
Genes are placed on KEGG's reference pathway by orthology. The organism may not use every step.
Only part of this genome's gene assignments is listed here.
Class: Metabolism > Glycan biosynthesis and metabolism

## Reactions
  Dolichyl phosphate D-mannose + [Protein]-L-serine <=> Dolichyl phosphate + G13027 (R07620, EC 2.4.1.109). Catalysed by dolichyl-phosphate-mannose-protein mannosyltransferase: CFP65_2140, CFP65_4596.
